A KEGG organism pathway
Organism: Brenneria rubrifaciens (Prokaryotes > Bacteria > Enterobacteria > Brenneria)
Projected from a reference pathway through KEGG orthologs, so not all of it need apply to this organism.

[Reaction sequence 1]
(1) D-Glucose 1-phosphate => dTDP-glucose. dTTP + D-Glucose 1-phosphate <=> Diphosphate + dTDP-glucose (R02328, EC 2.7.7.24). Catalysed by glucose-1-phosphate thymidylyltransferase: rfbA (EH207_05855).
(2) dTDP-glucose => dTDP-4-oxo-6-deoxy-D-glucose. dTDP-glucose <=> dTDP-4-oxo-6-deoxy-D-glucose + H2O (R06513, EC 4.2.1.46). Catalysed by dTDP-glucose 4,6-dehydratase: EH207_05850, EH207_16155.
(3) dTDP-4-oxo-6-deoxy-D-glucose <=> dTDP-4-dehydro-beta-L-rhamnose (R06514, EC 5.1.3.13). Catalysed by dTDP-4-dehydrorhamnose 3,5-epimerase: rfbC (EH207_05860).
(4) dTDP-4-dehydro-beta-L-rhamnose => dTDP-L-rhamnose. dTDP-L-rhamnose + NADP+ <=> dTDP-4-dehydro-beta-L-rhamnose + NADPH + H+ (R02777, EC 1.1.1.133). Catalysed by dTDP-4-dehydrorhamnose reductase: rfbD (EH207_05865).

[Further reactions]
- D-Glucose 1-phosphate <=> D-Glucose 6-phosphate (R08639, EC 5.4.2.2). Catalysed by phosphoglucomutase: EH207_05480.
- 1D-myo-Inositol 3-phosphate => myo-Inositol. 1D-myo-Inositol 3-phosphate + H2O <=> myo-Inositol + Orthophosphate (R01187, EC 3.1.3.25). Catalysed by myo-inositol-1(or 4)-monophosphatase: EH207_12895.
- myo-Inositol => 2,4,6/3,5-Pentahydroxycyclohexanone. myo-Inositol + NAD+ <=> 2,4,6/3,5-Pentahydroxycyclohexanone + NADH + H+ (R01183, EC 1.1.1.18). Catalysed by myo-inositol 2-dehydrogenase / D-chiro-inositol 1-dehydrogenase: iolG1 (EH207_11645).

This pathway is Streptomycin biosynthesis - Brenneria rubrifaciens.
KEGG pathway brb00521
Class: Metabolism > Biosynthesis of other secondary metabolites

[Modules complete in this genome]
- dTDP-L-Rha biosynthesis, Glc-1P => dTDP-L-Rha (M00793)
